Organism: Beta vulgaris subsp. vulgaris
Source: MapMan bin assignment (MapMan store resource 534)

I-AAA (2):
bv2_034580_eeiz, bv3_052420_adse

M-AAA heterodimers (2):
bv6_146320_zunz, bv7_173570_phey

MapMan bin: Protein homeostasis > proteolysis > metallopeptidase activities > FtsH endopeptidase activities > FtsH mitochondrial protease complexes
Identifier: 19.4.5.8.1
Parent bin: Protein homeostasis > proteolysis > metallopeptidase activities > FtsH endopeptidase activities
Child terms with annotated genes: Protein homeostasis > proteolysis > metallopeptidase activities > FtsH endopeptidase activities > FtsH mitochondrial protease complexes > i-AAA protease activities (2); Protein homeostasis > proteolysis > metallopeptidase activities > FtsH endopeptidase activities > FtsH mitochondrial protease complexes > m-AAA protease heterodimers (2)
